Pathway: Biosynthesis of various plant secondary metabolites - Blautia argi
KEGG pathway blau00999
Organism: Blautia argi (Prokaryotes > Bacteria > Clostridia > Blautia)
Genes are placed on KEGG's reference pathway by orthology. The organism may not use every step.
Class: Metabolism > Biosynthesis of other secondary metabolites

Reactions:
  L-Methionine => S-Adenosyl-L-methionine. Orthophosphate + Diphosphate + S-Adenosyl-L-methionine <=> ATP + L-Methionine + H2O (R00177, EC 2.5.1.6). Catalysed by S-adenosylmethionine synthetase: DQQ01_01555.
  cis-beta-D-Glucosyl-2-hydroxycinnamate => cis-2-Hydroxycinnamate. cis-beta-D-Glucosyl-2-hydroxycinnamate + H2O <=> cis-2-Hydroxycinnamate + D-Glucose (R04998, EC 3.2.1.21). Catalysed by beta-glucosidase: DQQ01_03645, DQQ01_09155, DQQ01_10440, DQQ01_14870, DQQ01_15020.
